Organism: Terrapene triunguis. Proteins placed by automatic annotation (unreviewed entries).

Sub-pathway: N-acetylputrescine from putrescine
Step 1 of 1: diamine N-acetyltransferase (EC 2.3.1.57). Genes: LOC112104469 (A0A674JVM1)
  an alkane-alpha,omega-diamine + acetyl-CoA = an N-acetylalkane-alpha,omega-diamine + CoA + H(+) [RHEA:11116]
  spermine + acetyl-CoA = N(1)-acetylspermine + CoA + H(+) [RHEA:33099]
  spermidine + acetyl-CoA = N(1)-acetylspermidine + CoA + H(+) [RHEA:28150]

Not placed at a step:
Other members. Genes: ENSTMTG00000011769.1 (A0A674J852)

Pathway: putrescine degradation (amine and polyamine degradation) in Terrapene triunguis.
